Organism: Oribacterium asaccharolyticum ACB7. Proteins placed by automatic annotation (unreviewed entries).

Sub-pathway: GMP from XMP (L-Gln route)
Step 1 of 1: GMP synthase (glutamine-hydrolyzing) (EC 6.3.5.2). Genes: guaA (HMPREF9624_00577, G9WU67)
  XMP + L-glutamine + ATP + H2O = GMP + L-glutamate + AMP + diphosphate + 2 H(+) [RHEA:11680]

Pathway: GMP biosynthesis (purine metabolism) in Oribacterium asaccharolyticum ACB7.
